Pantothenate and CoA biosynthesis - Microbacterium wangruii
KEGG pathway mwn00770
Organism: Microbacterium wangruii (Prokaryotes > Bacteria > Actinomycetota > Microbacterium)
Genes are placed on KEGG's reference pathway by orthology. The organism may not use every step.
Only part of this genome's gene assignments is listed here.
Class: Metabolism > Metabolism of cofactors and vitamins

[Coenzyme A biosynthesis, pantothenate => CoA (module M00120, complete in this genome)]
(1) Pantothenate => D-4'-Phosphopantothenate. ATP + Pantothenate <=> ADP + D-4'-Phosphopantothenate (R03018, EC 2.7.1.33). Catalysed by type I pantothenate kinase: coaA (QNO26_12445).
(2) D-4'-Phosphopantothenate => (R)-4'-Phosphopantothenoyl-L-cysteine. Reaction R04230 or R04231.
(3) (R)-4'-Phosphopantothenoyl-L-cysteine => Pantetheine 4'-phosphate. Reaction R03269.
(4) Pantetheine 4'-phosphate <=> Dephospho-CoA. ATP + Pantetheine 4'-phosphate <=> Diphosphate + Dephospho-CoA (R03035, EC 2.7.7.3). Catalysed by pantetheine-phosphate adenylyltransferase: coaD (QNO26_08785).
(5) Dephospho-CoA => CoA. ATP + Dephospho-CoA <=> ADP + CoA (R00130, EC 2.7.1.24). Catalysed by dephospho-CoA kinase: coaE (QNO26_01615), coaE (QNO26_09525).

[Further reactions]
  3-Aminopropanal => beta-Alanine. 3-Aminopropanal + NAD+ + H2O <=> beta-Alanine + NADH + H+ (R00904, EC 1.2.1.3). Catalysed by aldehyde dehydrogenase (NAD+): QNO26_04210.
  Pyruvate => (S)-2-Acetolactate. (S)-2-Acetolactate + CO2 <=> 2 Pyruvate (R00226, EC 2.2.1.6). Catalysed by acetolactate synthase I/II/III large subunit: QNO26_09075, QNO26_11975; acetolactate synthase I/III small subunit: ilvN (QNO26_09070).
  (S)-2-Acetolactate => (R)-2,3-Dihydroxy-3-methylbutanoate. (R)-2,3-Dihydroxy-3-methylbutanoate + NADP+ <=> (S)-2-Acetolactate + NADPH + H+ (R04439, EC 1.1.1.86). Catalysed by ketol-acid reductoisomerase: ilvC (QNO26_09065).
  (R)-2,3-Dihydroxy-3-methylbutanoate => 3-Methyl-2-oxobutanoic acid. (R)-2,3-Dihydroxy-3-methylbutanoate <=> 3-Methyl-2-oxobutanoic acid + H2O (R04441, EC 4.2.1.9). Catalysed by dihydroxy-acid dehydratase: ilvD (QNO26_09080).
  Pantetheine => Pantetheine 4'-phosphate. ATP + Pantetheine <=> ADP + Pantetheine 4'-phosphate (R02971, EC 2.7.1.33). Catalysed by type I pantothenate kinase: coaA.
  N-((R)-Pantothenoyl)-L-cysteine => (R)-4'-Phosphopantothenoyl-L-cysteine. ATP + N-((R)-Pantothenoyl)-L-cysteine <=> ADP + (R)-4'-Phosphopantothenoyl-L-cysteine (R04391, EC 2.7.1.33). Catalysed by type I pantothenate kinase: coaA.

[Modules complete in this genome]
  Valine/isoleucine biosynthesis, pyruvate => valine / 2-oxobutanoate => isoleucine (M00019)
  Coenzyme A biosynthesis, pantothenate => CoA (M00120)
